MapMan bin: Cell wall organisation > hemicellulose > xyloglucan > biosynthesis > galacturonosyltransferase (XUT1)
Species: Manihot esculenta
Database: MapMan bin assignment (MapMan store resource 540)
Identifier: 21.2.1.1.5
Parent bin: Cell wall organisation > hemicellulose > xyloglucan > biosynthesis

Genes assigned to this bin (1):
- LOC110610067 (xyloglucan-specific galacturonosyltransferase 1)
